Cellular respiration > tricarboxylic acid cycle > succinate dehydrogenase complex > assembly
Actinidia chinensis, MapMan bin assignment (PLAZA 5.0)

Identifier: 2.3.6.2
Parent bin: Cellular respiration > tricarboxylic acid cycle > succinate dehydrogenase complex
Child terms with annotated genes: Cellular respiration > tricarboxylic acid cycle > succinate dehydrogenase complex > assembly > flavinylation factor (SDHAF2) (1); Cellular respiration > tricarboxylic acid cycle > succinate dehydrogenase complex > assembly > assembly factor (SDHAF4) (3)

Cellular respiration > tricarboxylic acid cycle > succinate dehydrogenase complex > assembly > flavinylation factor (SDHAF2) (1):
Actinidia25510

Cellular respiration > tricarboxylic acid cycle > succinate dehydrogenase complex > assembly > assembly factor (SDHAF4) (3):
Actinidia06160 Actinidia06159 Actinidia06153
